Polyamine metabolism > putrescine biosynthesis > plastidial/nuclear pathway
Vanilla planifolia, MapMan bin assignment (PLAZA 5.0)

Identifier: 8.1.1
Parent bin: Polyamine metabolism > putrescine biosynthesis
Child terms with annotated genes: Polyamine metabolism > putrescine biosynthesis > plastidial/nuclear pathway > arginine decarboxylase (2); Polyamine metabolism > putrescine biosynthesis > plastidial/nuclear pathway > agmatine iminohydrolase (2); Polyamine metabolism > putrescine biosynthesis > plastidial/nuclear pathway > N-carbamoylputrescine amidohydrolase (1)

Polyamine metabolism > putrescine biosynthesis > plastidial/nuclear pathway > arginine decarboxylase (2):
HPP92_020655, HPP92_020656

Polyamine metabolism > putrescine biosynthesis > plastidial/nuclear pathway > agmatine iminohydrolase (2):
HPP92_019130 HPP92_019140

Polyamine metabolism > putrescine biosynthesis > plastidial/nuclear pathway > N-carbamoylputrescine amidohydrolase (1):
HPP92_023068
